# Alanine, aspartate and glutamate metabolism - Escherichia coli BL21(DE3)
KEGG pathway ebl00250
Organism: Escherichia coli BL21(DE3) (Prokaryotes > Bacteria > Enterobacteria > Escherichia)
The steps and any description are KEGG's general ones. This genome's genes are matched to them by orthology.
Class: Metabolism > Amino acid metabolism

[GABA (gamma-Aminobutyrate) shunt (module M00027, complete in this genome)]
Step 1: L-Glutamate => 4-Aminobutanoate. L-Glutamate <=> 4-Aminobutanoate + CO2 (R00261, EC 4.1.1.15). Catalysed by glutamate decarboxylase: gadB (ECD_01451), gadA (ECD_03365).
Step 2: 4-Aminobutanoate <=> Succinate semialdehyde. 4-Aminobutanoate + 2-Oxoglutarate <=> Succinate semialdehyde + L-Glutamate (R01648, EC 2.6.1.19). Catalysed by 4-aminobutyrate aminotransferase: puuE (ECD_01279); 4-aminobutyrate aminotransferase / (S)-3-amino-2-methylpropionate transaminase / 5-aminovalerate transaminase: gabT (ECD_02518).
Step 3: Succinate semialdehyde => Succinate. Succinate semialdehyde + NAD+ + H2O <=> Succinate + NADH + H+ (R00713, EC 1.2.1.16, 1.2.1.24). Catalysed by succinate-semialdehyde dehydrogenase / glutarate-semialdehyde dehydrogenase: gabD (ECD_02517); succinate-semialdehyde dehydrogenase: sad (ECD_01482). Alternatively: Succinate semialdehyde + NADP+ + H2O <=> Succinate + NADPH + H+ (R00714, EC 1.2.1.16, 1.2.1.79). Catalysed by succinate-semialdehyde dehydrogenase / glutarate-semialdehyde dehydrogenase: gabD; succinate-semialdehyde dehydrogenase: sad.

[Further reactions]
- L-Glutamate <=> Ammonia + 2-Oxoglutarate. L-Glutamate + NADP+ + H2O <=> 2-Oxoglutarate + Ammonia + NADPH + H+ (R00248, EC 1.4.1.13, 1.4.1.4). Catalysed by glutamate dehydrogenase (NADP+): gdhA (ECD_01730); glutamate synthase (NADPH) large chain: gltB (ECD_03077); glutamate synthase (NADPH) small chain: gltD (ECD_03078).
- L-Glutamine + 2-Oxoglutarate => L-Glutamate. 2 L-Glutamate + NADP+ <=> L-Glutamine + 2-Oxoglutarate + NADPH + H+ (R00114, EC 1.4.1.13). Catalysed by glutamate synthase (NADPH) large chain: gltB; glutamate synthase (NADPH) small chain: gltD.
- L-Glutamate => L-Glutamine. ATP + L-Glutamate + Ammonia <=> ADP + Orthophosphate + L-Glutamine (R00253, EC 6.3.1.2). Catalysed by glutamine synthetase: glnA (ECD_03755).
- L-Glutamine => Ammonia + L-Glutamate. L-Glutamine + H2O <=> L-Glutamate + Ammonia (R00256, EC 3.5.1.2, 6.3.5.5). Catalysed by glutaminase: glsA (ECD_00436), glsB (ECD_01481); carbamoyl-phosphate synthase large subunit: carB (ECD_00037); carbamoyl-phosphate synthase small subunit: carA (ECD_00036).
- L-Glutamine => Carbamoyl phosphate. 2 ATP + L-Glutamine + HCO3- + H2O <=> 2 ADP + Orthophosphate + L-Glutamate + Carbamoyl phosphate (R00575, EC 6.3.5.5). Catalysed by carbamoyl-phosphate synthase large subunit: carB; carbamoyl-phosphate synthase small subunit: carA.
- 2-Oxoglutaramate => 2-Oxoglutarate. 2-Oxoglutaramate + H2O <=> 2-Oxoglutarate + Ammonia (R00269, EC 3.5.1.3). Catalysed by omega-amidase: yafV (ECD_00214).
- L-Glutamine => D-Glucosamine 6-phosphate. L-Glutamine + D-Fructose 6-phosphate <=> L-Glutamate + D-Glucosamine 6-phosphate (R00768, EC 2.6.1.16). Catalysed by glutamine---fructose-6-phosphate transaminase (isomerizing): glmS (ECD_03613).
- L-Glutamine => 5-Phosphoribosylamine. 5-Phosphoribosylamine + Diphosphate + L-Glutamate <=> L-Glutamine + 5-Phospho-alpha-D-ribose 1-diphosphate + H2O (R01072, EC 2.4.2.14). Catalysed by amidophosphoribosyltransferase: purF (ECD_02237).
- (S)-1-Pyrroline-5-carboxylate <=> L-Glutamate. (S)-1-Pyrroline-5-carboxylate + NAD+ + 2 H2O <=> L-Glutamate + NADH + H+ (R00707, EC 1.2.1.88). Catalysed by RHH-type transcriptional regulator, proline utilization regulon repressor / proline dehydrogenase / delta 1-pyrroline-5-carboxylate dehydrogenase: putA (ECD_01017).
- (S)-1-Pyrroline-5-carboxylate <=> L-Glutamate. (S)-1-Pyrroline-5-carboxylate + NADP+ + 2 H2O <=> L-Glutamate + NADPH + H+ (R00708, EC 1.2.1.88). Catalysed by RHH-type transcriptional regulator, proline utilization regulon repressor / proline dehydrogenase / delta 1-pyrroline-5-carboxylate dehydrogenase: putA.
- L-Alanine <=> Pyruvate. L-Alanine + 2-Oxoglutarate <=> Pyruvate + L-Glutamate (R00258, EC 2.6.1.2). Catalysed by alanine-synthesizing transaminase: alaA (ECD_02215).
- 2-Oxosuccinamate => Oxaloacetate. 2-Oxosuccinamate + H2O <=> Oxaloacetate + Ammonia (R00348, EC 3.5.1.3). Catalysed by omega-amidase: yafV.
- L-Aspartate <=> Oxaloacetate. L-Aspartate + 2-Oxoglutarate <=> Oxaloacetate + L-Glutamate (R00355, EC 2.6.1.1). Catalysed by aspartate aminotransferase: aspC (ECD_00932).
- L-Aspartate => Oxaloacetate. L-Aspartate + H2O + Oxygen <=> Oxaloacetate + Ammonia + Hydrogen peroxide (R00357, EC 1.4.3.16). Catalysed by L-aspartate oxidase: nadB (ECD_02468).
- L-Aspartate => L-Asparagine. ATP + L-Aspartate + Ammonia <=> AMP + Diphosphate + L-Asparagine (R00483, EC 6.3.1.1). Catalysed by aspartate--ammonia ligase: asnA (ECD_03628).
- L-Asparagine => L-Aspartate. L-Asparagine + H2O <=> L-Aspartate + Ammonia (R00485, EC 3.5.1.1). Catalysed by L-asparaginase: ansA (ECD_01736), ansB (ECD_02787); L-asparaginase / beta-aspartyl-peptidase: iaaA (ECD_00795).
- L-Aspartate => Fumarate. L-Aspartate <=> Fumarate + Ammonia (R00490, EC 4.3.1.1). Catalysed by aspartate ammonia-lyase: aspA (ECD_04009).
- L-Aspartate <=> L-Asparagine. ATP + L-Aspartate + L-Glutamine + H2O <=> AMP + Diphosphate + L-Asparagine + L-Glutamate (R00578, EC 6.3.5.4). Catalysed by asparagine synthase (glutamine-hydrolysing): asnB (ECD_00631).
- L-Aspartate => N6-(1,2-Dicarboxyethyl)-AMP. GTP + IMP + L-Aspartate <=> GDP + Orthophosphate + N6-(1,2-Dicarboxyethyl)-AMP (R01135, EC 6.3.4.4). Catalysed by adenylosuccinate synthase: purA (ECD_04044).
- N6-(1,2-Dicarboxyethyl)-AMP => Fumarate. N6-(1,2-Dicarboxyethyl)-AMP <=> Fumarate + AMP (R01083, EC 4.3.2.2). Catalysed by adenylosuccinate lyase: purB (ECD_01129).
- L-Aspartate => N-Carbamoyl-L-aspartate. Carbamoyl phosphate + L-Aspartate <=> Orthophosphate + N-Carbamoyl-L-aspartate (R01397, EC 2.1.3.2). Catalysed by aspartate carbamoyltransferase catalytic subunit: pyrB (ECD_04113); aspartate carbamoyltransferase regulatory subunit: pyrI (ECD_04112).
- L-Aspartate => N-(L-Arginino)succinate. ATP + L-Citrulline + L-Aspartate <=> AMP + Diphosphate + N-(L-Arginino)succinate (R01954, EC 6.3.4.5). Catalysed by argininosuccinate synthase: argG (ECD_03038).
- N-(L-Arginino)succinate => Fumarate. N-(L-Arginino)succinate <=> Fumarate + L-Arginine (R01086, EC 4.3.2.1). Catalysed by argininosuccinate lyase: argH (ECD_03845).

[Modules complete in this genome]
- GABA (gamma-Aminobutyrate) shunt (M00027)
